Oxidative phosphorylation in Phallusia mammillata

Class: Energy metabolism. Proteins placed by automatic annotation (unreviewed entries).

Member: cytochrome-c oxidase (EC 7.1.1.9). Genes: COI (Q695N0), Cox4i1-001 (A0A6F9DAH4)
  4 Fe(II)-[cytochrome c] + O2 + 8 H(+)(in) = 4 Fe(III)-[cytochrome c] + 2 H2O + 4 H(+)(out) [RHEA:11436]
Other members. Genes: Cox4i1-002 (A0A6F9D9A5), Cox6a2 (A0A6F9DAG3), Cox5a (A0A6F9DAI1)
